Thiamine diphosphate biosynthesis in Sphingomonas taxi

Class: Cofactor biosynthesis. Proteins placed by automatic annotation (unreviewed entries).

Sub-pathway: thiamine phosphate from 4-amino-2-methyl-5-diphosphomethylpyrimidine and 4-methyl-5-(2-phosphoethyl)-thiazole
Step 1 of 1: thiamine phosphate synthase (EC 2.5.1.3). Genes: thiE (MC45_05080, A0A097EEB0)
  2-[(2R,5Z)-2-carboxy-4-methylthiazol-5(2H)-ylidene]ethyl phosphate + 4-amino-2-methyl-5-(diphosphooxymethyl)pyrimidine + 2 H(+) = thiamine phosphate + CO2 + diphosphate [RHEA:47844]
  2-(2-carboxy-4-methylthiazol-5-yl)ethyl phosphate + 4-amino-2-methyl-5-(diphosphooxymethyl)pyrimidine + 2 H(+) = thiamine phosphate + CO2 + diphosphate [RHEA:47848]
  4-methyl-5-(2-phosphooxyethyl)-thiazole + 4-amino-2-methyl-5-(diphosphooxymethyl)pyrimidine + H(+) = thiamine phosphate + diphosphate [RHEA:22328]

Sub-pathway: thiamine diphosphate from thiamine phosphate
Step 1 of 1: thiamine-phosphate kinase (EC 2.7.4.16). Genes: thiL (MC45_09645, A0A097EG96)
  thiamine phosphate + ATP = thiamine diphosphate + ADP [RHEA:15913]

Not placed at a step:
Member: phosphomethylpyrimidine synthase (EC 4.1.99.17). Genes: thiC (MC45_14820, A0A097EIP5)
  5-amino-1-(5-phospho-beta-D-ribosyl)imidazole + S-adenosyl-L-methionine = 4-amino-2-methyl-5-(phosphooxymethyl)pyrimidine + CO + 5'-deoxyadenosine + formate + L-methionine + 3 H(+) [RHEA:24840]
Member: thiazole synthase (EC 2.8.1.10). Genes: thiG (MC45_05720, A0A097EKD3)
  [ThiS sulfur-carrier protein]-C-terminal-Gly-aminoethanethioate + 2-iminoacetate + 1-deoxy-D-xylulose 5-phosphate = [ThiS sulfur-carrier protein]-C-terminal Gly-Gly + 2-[(2R,5Z)-2-carboxy-4-methylthiazol-5(2H)-ylidene]ethyl phosphate + 2 H2O + H(+) [RHEA:26297]
Other members. Genes: MC45_13170 (A0A097EHW4)
